Chorismate biosynthesis in Streptomyces griseofuscus

Class: Metabolic intermediate biosynthesis. Proteins placed by automatic annotation (unreviewed entries).

Sub-pathway: chorismate from D-erythrose 4-phosphate and phosphoenolpyruvate
Step 1 of 7: 3-deoxy-7-phosphoheptulonate synthase (EC 2.5.1.54). Genes: CQW44_01635 (A0A1X4H0R9)
  D-erythrose 4-phosphate + phosphoenolpyruvate + H2O = 7-phospho-2-dehydro-3-deoxy-D-arabino-heptonate + phosphate [RHEA:14717]
Step 2 of 7: 3-dehydroquinate synthase (EC 4.2.3.4). Genes: aroB (CQW44_16385, A0A1X4H3V9)
  7-phospho-2-dehydro-3-deoxy-D-arabino-heptonate = 3-dehydroquinate + phosphate [RHEA:21968]
Step 3 of 7: 3-dehydroquinate dehydratase (EC 4.2.1.10). Genes: aroQ (CQW44_00780, A0A426SE69)
  3-dehydroquinate = 3-dehydroshikimate + H2O [RHEA:21096]
Step 5 of 7: shikimate kinase (EC 2.7.1.71). Genes: aroK (CQW44_16390, A0A3R8RCF8)
  shikimate + ATP = 3-phosphoshikimate + ADP + H(+) [RHEA:13121]
Step 6 of 7: 3-phosphoshikimate 1-carboxyvinyltransferase (EC 2.5.1.19). Genes: aroA (CQW44_22975, A0A426S3F9)
  3-phosphoshikimate + phosphoenolpyruvate = 5-O-(1-carboxyvinyl)-3-phosphoshikimate + phosphate [RHEA:21256]
Step 7 of 7: chorismate synthase (EC 4.2.3.5). Genes: aroC (CQW44_16395, A0A1X4H3G0)
  5-O-(1-carboxyvinyl)-3-phosphoshikimate = chorismate + phosphate [RHEA:21020]
